Organism: Triticum dicoccoides
Source: MapMan bin assignment (PLAZA 5.0)

Genes assigned to this bin (2):
- LOC119349712 (sister chromatid cohesion 1 protein 1-like)
- TRIDC1AG061780

MapMan bin: Cell cycle organisation > mitosis and meiosis > sister chromatid separation > cohesin regulator complex > meiotic-specific Kleisin-type component SYN1
Identifier: 13.3.4.1.4
Parent bin: Cell cycle organisation > mitosis and meiosis > sister chromatid separation > cohesin regulator complex
